Organism: Cudoniella acicularis. Proteins placed by automatic annotation (unreviewed entries).

Sub-pathway: L-glutamate from L-proline
Step 2 of 2: L-glutamate gamma-semialdehyde dehydrogenase (EC 1.2.1.88). Genes: G7Y89_g7828 (A0A8H4RJB9)
  L-glutamate 5-semialdehyde + NAD(+) + H2O = L-glutamate + NADH + 2 H(+) [RHEA:30235]

Pathway: L-proline degradation into L-glutamate (amino-acid degradation) in Cudoniella acicularis.
